Pathway: DNA replication - Secundilactobacillus paracollinoides
KEGG pathway lpd03030
Organism: Secundilactobacillus paracollinoides (Prokaryotes > Bacteria > Bacilli > Secundilactobacillus)
Projected from a reference pathway through KEGG orthologs, so not all of it need apply to this organism.
Class: Genetic Information Processing > Replication and repair

A complex network of interacting proteins and enzymes is required for DNA replication. Generally, DNA replication follows a multistep enzymatic pathway. At the DNA replication fork, a DNA helicase (DnaB or MCM complex) precedes the DNA synthetic machinery and unwinds the duplex parental DNA in cooperation with the SSB or RPA. On the leading strand, replication occurs continuously in a 5 to 3 direction, whereas on the lagging strand, DNA replication occurs discontinuously by synthesis and joining of short Okazaki fragments. In prokaryotes, the leading strand replication apparatus consists of a DNA polymerase (pol III core), a sliding clamp (beta), and a clamp loader (gamma delta complex). The DNA primase (DnaG) is needed to form RNA primers. Normally, during replication of the lagging-strand DNA template, an RNA primer is removed either by an RNase H or by the 5 to 3 exonuclease activity of DNA pol I, and the DNA ligase joins the Okazaki fragments. In eukaryotes, three DNA polymerases (alpha, delta, and epsilon) have been identified. DNA primase forms a permanent complex with DNA polymerase alpha. PCNA and RFC function as a clamp and a clamp loader. FEN 1 and RNase H1 remove the RNA from the Okazaki fragments and DNA ligase I joins the DNA.

## Genes
* AYR62_03510: exonuclease [K02342; EC 2.7.7.7]
* dnaE (AYR62_05840): DNA polymerase III subunit alpha [K02337; EC 2.7.7.7]
* polC (AYR62_04975): PolC-type DNA polymerase III [K03763; EC 2.7.7.7]
* AYR62_08225: DNA polymerase III subunit gamma/tau [K02343; EC 2.7.7.7]
* AYR62_08195: hypothetical protein [K02341; EC 2.7.7.7]
* AYR62_04700: DNA polymerase III subunit delta [K02340; EC 2.7.7.7]
* AYR62_13955: DNA polymerase III subunit beta [K02338; EC 2.7.7.7]
* AYR62_13890: replicative DNA helicase [K02314; EC 5.6.2.3]
* AYR62_05800: DNA primase [K02316; EC 2.7.7.101]
* AYR62_13920: single-stranded DNA-binding protein [K03111]
* AYR62_09845: hypothetical protein [K03469; EC 3.1.26.4]
* AYR62_06455: ribonuclease HI [K03469; EC 3.1.26.4]
* AYR62_05980: ribonuclease HII [K03470; EC 3.1.26.4]
* AYR62_07170: DNA polymerase I [K02335; EC 2.7.7.7]
* ligA (AYR62_08075): DNA ligase (NAD(+)) LigA [K01972; EC 6.5.1.2]
